L-valine degradation in Rhodobacter capsulatus SB 1003

Class: Amino-acid degradation. Proteins placed by automatic annotation (unreviewed entries).

Member: 3-hydroxyisobutyrate dehydrogenase (EC 1.1.1.31). Genes: mmsB (RCAP_rcc01562, D5ATL8)
  3-hydroxy-2-methylpropanoate + NAD(+) = 2-methyl-3-oxopropanoate + NADH + H(+) [RHEA:17681]
